Pathway: Steroid biosynthesis - Lepeophtheirus salmonis (salmon louse)
KEGG pathway lsm00100
Organism: Lepeophtheirus salmonis (salmon louse) (Eukaryotes > Animals > other Arthropods > Crustaceans)
The steps and any description are KEGG's general ones. This genome's genes are matched to them by orthology.
Class: Metabolism > Lipid metabolism

[Reactions]
  5-Dehydroavenasterol <=> Isofucosterol (R07487, EC 1.3.1.21). Catalysed by 7-dehydrocholesterol reductase: 121124146.
  Isofucosterol => beta-Sitosterol. Isofucosterol + NADPH + H+ <=> beta-Sitosterol + NADP+ (R07488, EC 1.3.1.-). Catalysed by Delta24-sterol reductase: 121126039, 121126078, 121126089, 121126183.
  5-Dehydroepisterol <=> 24-Methylenecholesterol (R07492, EC 1.3.1.21). Catalysed by 7-dehydrocholesterol reductase: 121124146.
  24-Methylenecholesterol => Campesterol. 24-Methylenecholesterol + NADPH + H+ <=> Campesterol + NADP+ (R07493, EC 1.3.1.-). Catalysed by Delta24-sterol reductase: 121126039, 121126078, 121126089, 121126183.
  4,4-Dimethyl-5alpha-cholesta-8,14,24-trien-3beta-ol => 14-Demethyllanosterol. 14-Demethyllanosterol + NADP+ <=> 4,4-Dimethyl-5alpha-cholesta-8,14,24-trien-3beta-ol + NADPH + H+ (R05639, EC 1.3.1.70). Catalysed by Delta14-sterol reductase (lamin-B receptor): 121122417, 121123599.
  Zymosterol <=> 5alpha-Cholest-8-en-3beta-ol. Zymosterol + NADPH + H+ <=> 5alpha-Cholest-8-en-3beta-ol + NADP+ (R07498, EC 1.3.1.72). Catalysed by Delta24-sterol reductase: 121126039, 121126078, 121126089, 121126183.
  7-Dehydrocholesterol => Cholesterol. Cholesterol + NAD+ <=> 7-Dehydrocholesterol + NADH + H+ (R01451, EC 1.3.1.21). Catalysed by 7-dehydrocholesterol reductase: 121124146.
  7-Dehydrocholesterol => Cholesterol. Cholesterol + NADP+ <=> 7-Dehydrocholesterol + NADPH + H+ (R01456, EC 1.3.1.21). Catalysed by 7-dehydrocholesterol reductase: 121124146.
  24-Methylenecholesterol => 24-epi-Campesterol. 24-Methylenecholesterol + NADPH + H+ <=> 24-epi-Campesterol + NADP+ (R11096, EC 1.3.1.-). Catalysed by Delta24-sterol reductase: 121126039, 121126078, 121126089, 121126183.
  Lanosterol <=> 24,25-Dihydrolanosterol. Lanosterol + NADPH + H+ <=> 24,25-Dihydrolanosterol + NADP+ (R03689, EC 1.3.1.72). Catalysed by Delta24-sterol reductase: 121126039, 121126078, 121126089, 121126183.
  14-Demethyllanosterol <=> 4,4-Dimethyl-5alpha-cholesta-8-en-3beta-ol. 14-Demethyllanosterol + NADPH + H+ <=> 4,4-Dimethyl-5alpha-cholesta-8-en-3beta-ol + NADP+ (R07499, EC 1.3.1.72). Catalysed by Delta24-sterol reductase: 121126039, 121126078, 121126089, 121126183.
  7-Dehydrodesmosterol <=> 7-Dehydrocholesterol. 7-Dehydrodesmosterol + NADPH + H+ <=> 7-Dehydrocholesterol + NADP+ (R07507, EC 1.3.1.72). Catalysed by Delta24-sterol reductase: 121126039, 121126078, 121126089, 121126183.
  Lathosterol <=> 5alpha-Cholesta-7,24-dien-3beta-ol. Lathosterol + NADP+ <=> 5alpha-Cholesta-7,24-dien-3beta-ol + NADPH + H+ (R05703, EC 1.3.1.72). Catalysed by Delta24-sterol reductase: 121126039, 121126078, 121126089, 121126183.
  Cholesterol <=> Desmosterol. Cholesterol + NADP+ <=> Desmosterol + H+ + NADPH (R01457, EC 1.3.1.72). Catalysed by Delta24-sterol reductase: 121126039, 121126078, 121126089, 121126183.
  Cholesterol ester => Cholesterol. Cholesterol ester + H2O <=> Cholesterol + Fatty acid (R01462, EC 3.1.1.13). Catalysed by lysosomal acid lipase/cholesteryl ester hydrolase: 121117344.
